Vitamins and Cofactor Biosynthesis in Thermomonas fusca DSM 15424
Subsystem of EMBL GEMs Thermomonas fusca DSM 15424, a genome-scale metabolic model of Thermomonas fusca DSM 15424. It holds 5 reactions and 3 genes.
The model file names no subsystems; reactions are grouped by the subsystem or pathway that their identifiers have in BiGG, VMH, KEGG or MetaCyc, so a group may be only a fragment of its pathway.

1. Acyl Carrier Protein Synthase (ACPS), EC 3.6.1.-
   CoA + H2O => 2 H+ + Pantetheine 4'-phosphate + Adenosine 3',5'-bisphosphate  (cytosol)
   Genes: WP_051247118.1

2. Hydroxymethylpyrimidine kinase (CTP) (HMPK2)
   4-Amino-5-hydroxymethyl-2-methylpyrimidine + CTP => 4-Amino-2-methyl-5-phosphomethylpyrimidine + CDP + H+  (cytosol)
   Genes: WP_038053966.1

3. Hydroxymethylpyrimidine kinase (UTP) (HMPK3)
   4-Amino-5-hydroxymethyl-2-methylpyrimidine + UTP => 4-Amino-2-methyl-5-phosphomethylpyrimidine + H+ + UDP  (cytosol)
   Genes: WP_038053966.1

4. Hydroxymethylpyrimidine kinase (GTP) (HMPK4)
   4-Amino-5-hydroxymethyl-2-methylpyrimidine + GTP => 4-Amino-2-methyl-5-phosphomethylpyrimidine + GDP + H+  (cytosol)
   Genes: WP_038053966.1

5. 2C-methyl-D-erythritol 2,4 cyclodiphosphate dehydratase (MECDPDH4)
   2-C-methyl-D-erythritol 2,4-cyclodiphosphate + H+ + Ferredoxin (reduced form 4:2) => 1-hydroxy-2-methyl-2-(E)-butenyl 4-diphosphate + H2O + Ferredoxin (oxidized form 4:2)  (cytosol)
   Genes: WP_028839425.1